A KEGG organism pathway
Organism: Candidatus Promineifilum breve (Prokaryotes > Bacteria > Chloroflexota > Promineifilum)
Genes are placed on KEGG's reference pathway by orthology. The organism may not use every step.

Reactions:
  (S)-2-Hydroxyglutarate => 2-Oxoglutarate. (S)-2-Hydroxyglutarate + Quinone <=> 2-Oxoglutarate + Hydroquinone (R12217, EC 1.1.5.13). Catalysed by (S)-2-hydroxyglutarate dehydrogenase: lhgO (CFX0092_A0223).
  Crotonoyl-CoA => (S)-3-Hydroxybutanoyl-CoA. (S)-3-Hydroxybutanoyl-CoA <=> Crotonoyl-CoA + H2O (R03026, EC 4.2.1.17). Catalysed by enoyl-CoA hydratase: fadB (CFX0092_A2713).
  Acetoacetyl-CoA => Acetyl-CoA. 2 Acetyl-CoA <=> CoA + Acetoacetyl-CoA (R00238, EC 2.3.1.9). Catalysed by acetyl-CoA C-acetyltransferase: CFX0092_B0457, CFX0092_A1658, CFX0092_A1205, fadA (CFX0092_A2260).
  L-2-Aminoadipate 6-semialdehyde <=> L-2-Aminoadipate (R13037). Catalysed by L-aminoadipate-semialdehyde dehydrogenase: CFX0092_A0745.
  [Dihydrolipoyllysine-residue succinyltransferase] S-glutaryldihydrolipoyllysine => Glutaryl-CoA. Glutaryl-CoA + Enzyme N6-(dihydrolipoyl)lysine <=> CoA + [Dihydrolipoyllysine-residue succinyltransferase] S-glutaryldihydrolipoyllysine (R02571, EC 2.3.1.61). Catalysed by 2-oxoglutarate dehydrogenase E2 component (dihydrolipoamide succinyltransferase): sucB (CFX0092_A3652).
  Enzyme N6-(dihydrolipoyl)lysine => Enzyme N6-(lipoyl)lysine. Enzyme N6-(dihydrolipoyl)lysine + NAD+ <=> Enzyme N6-(lipoyl)lysine + NADH + H+ (R07618, EC 1.8.1.4). Catalysed by dihydrolipoyl dehydrogenase: lpd (CFX0092_A1710).
  L-Lysine <=> (3S)-3,6-Diaminohexanoate (R00461, EC 5.4.3.2). Catalysed by lysine 2,3-aminomutase: kamA (CFX0092_A2674).
  (S)-5-Amino-3-oxohexanoic acid => Acetoacetate + L-3-Aminobutyryl-CoA. (S)-5-Amino-3-oxohexanoic acid + Acetyl-CoA <=> L-3-Aminobutyryl-CoA + Acetoacetate (R10564, EC 2.3.1.247). Catalysed by 3-keto-5-aminohexanoate cleavage enzyme: kce (CFX0092_A2471).

This pathway is Lysine degradation - Candidatus Promineifilum breve.
KEGG pathway pbf00310
Class: Metabolism > Amino acid metabolism
